Fatty acid activation in Zobellia uliginosa MAR 2009 138
Subsystem of EMBL GEMs Zobellia uliginosa MAR 2009 138, a genome-scale metabolic model of Zobellia uliginosa MAR 2009 138. It holds 3 reactions and 2 genes.
The model file names no subsystems; reactions are grouped by the subsystem or pathway that their identifiers have in BiGG, VMH, KEGG or MetaCyc, so a group may be only a fragment of its pathway.

1. Fatty acid  CoA ligase  hexadecanoate, EC 6.2.1.3
   ATP + CoA + Hexadecanoate (n-C16:0) -> AMP + Palmitoyl-CoA (n-C16:0CoA) + Diphosphate  (cytosol)
   Genes: WP_038232270.1 or WP_051914982.1

2. Fatty acid  CoA ligase  hexadecenoate
   ATP + CoA + Hexadecenoate (n-C16:1) -> AMP + Hexadecenoyl-CoA (n-C16:1CoA) + Diphosphate  (cytosol)
   Genes: WP_051914982.1

3. Fatty acid  CoA ligase  octadecenoate
   ATP + CoA + Octadecenoate (n-C18:1) -> AMP + Octadecenoyl-CoA (n-C18:1CoA) + Diphosphate  (cytosol)
   Genes: WP_051914982.1